A KEGG organism pathway
Organism: Clostridium butyricum (Prokaryotes > Bacteria > Clostridia > Clostridium)
Genes are placed on KEGG's reference pathway by orthology. The organism may not use every step.

Genes:
- ATN24_04080: 30S ribosomal protein S1 [K02945]
- ATN24_07575: 30S ribosomal protein S2 [K02967]
- ATN24_02450: 30S ribosomal protein S3 [K02982]
- ATN24_02560: 30S ribosomal protein S4 [K02986]
- ATN24_12785: 30S ribosomal protein S4 [K02986]
- ATN24_02505: 30S ribosomal protein S5 [K02988]
- ATN24_01335: 30S ribosomal protein S6 [K02990]
- ATN24_02400: 30S ribosomal protein S7 [K02992]
- ATN24_02490: 30S ribosomal protein S8 [K02994]
- ATN24_02600: 30S ribosomal protein S9 [K02996]
- ATN24_02415: 30S ribosomal protein S10 [K02946]
- ATN24_02555: 30S ribosomal protein S11 [K02948]
- ATN24_02395: 30S ribosomal protein S12 [K02950]
- ATN24_02550: 30S ribosomal protein S13 [K02952]
- ATN24_02485: 30S ribosomal protein S14 type Z [K02954]
- ATN24_07675: 30S ribosomal protein S15 [K02956]
- rpsP (ATN24_07515): 30S ribosomal protein S16 [K02959]
- ATN24_02465: 30S ribosomal protein S17 [K02961]
- ATN24_01325: 30S ribosomal protein S18 [K02963]
- ATN24_02440: 30S ribosomal protein S19 [K02965]
- ATN24_05180: 30S ribosomal protein S20 [K02968]
- ATN24_05275: 30S ribosomal protein S21 [K02970]
- ATN24_02370: 50S ribosomal protein L1 [K02863]
- rplB (ATN24_02435): 50S ribosomal protein L2 [K02886]
- ATN24_02420: 50S ribosomal protein L3 [K02906]
- ATN24_02425: 50S ribosomal protein L4 [K02926]
- ATN24_02480: 50S ribosomal protein L5 [K02931]
- ATN24_02495: 50S ribosomal protein L6 [K02933]
- rplL (ATN24_02380): 50S ribosomal protein L7/L12 [K02935]
- ATN24_01310: 50S ribosomal protein L9 [K02939]
- ATN24_02375: 50S ribosomal protein L10 [K02864]
- ATN24_02365: 50S ribosomal protein L11 [K02867]
- ATN24_02595: 50S ribosomal protein L13 [K02871]
- ATN24_02470: 50S ribosomal protein L14 [K02874]
- ATN24_02515: 50S ribosomal protein L15 [K02876]
- ATN24_02455: 50S ribosomal protein L16 [K02878]
- ATN24_02570: 50S ribosomal protein L17 [K02879]
- ATN24_02500: 50S ribosomal protein L18 [K02881]
- ATN24_07535: 50S ribosomal protein L19 [K02884]
- ATN24_08370: 50S ribosomal protein L20 [K02887]
- ATN24_04190: 50S ribosomal protein L21 [K02888]
- ATN24_02445: 50S ribosomal protein L22 [K02890]
- ATN24_02430: 50S ribosomal protein L23 [K02892]
- ATN24_02475: 50S ribosomal protein L24 [K02895]
- ATN24_06580: 50S ribosomal protein L25 [K02897]
- ATN24_06585: 50S ribosomal protein L25 [K02897]
- ATN24_04200: 50S ribosomal protein L27 [K02899]
- ATN24_07405: 50S ribosomal protein L28 [K02902]
- ATN24_02460: 50S ribosomal protein L29 [K02904]
- ATN24_02510: 50S ribosomal protein L30 [K02907]
- ATN24_03725: 50S ribosomal protein L31 [K02909]
- ATN24_07470: 50S ribosomal protein L32 [K02911]
- rpmG (ATN24_02350): 50S ribosomal protein L33 [K02913]
- ATN24_01430: 50S ribosomal protein L34 [K02914]
- ATN24_08365: 50S ribosomal protein L35 [K02916]
- rpmJ (ATN24_02545): 50S ribosomal protein L36 [K02919]
- ATN24_00455: 16S ribosomal RNA [K01977]
- ATN24_00495: 16S ribosomal RNA [K01977]
- ATN24_00415: 16S ribosomal RNA [K01977]
- ATN24_05415: 16S ribosomal RNA [K01977]
- ATN24_00400: 16S ribosomal RNA [K01977]
- ATN24_02165: 16S ribosomal RNA [K01977]
- ATN24_01015: 23S ribosomal RNA [K01980]
- ATN24_00410: 23S ribosomal RNA [K01980]
- ATN24_00395: 23S ribosomal RNA [K01980]
- ATN24_05420: 23S ribosomal RNA [K01980]
- ATN24_01045: 23S ribosomal RNA [K01980]
- ATN24_00405: 5S ribosomal RNA [K01985]
- ATN24_00485: 5S ribosomal RNA [K01985]
- ATN24_00300: 5S ribosomal RNA [K01985]
- ATN24_01040: 5S ribosomal RNA [K01985]
- ATN24_02185: 5S ribosomal RNA [K01985]

Name of this pathway: Ribosome - Clostridium butyricum
KEGG pathway cbut03010
Class: Genetic Information Processing > Translation
